One subsystem of Gut microbiome atlas model msp_1261, a genome-scale metabolic model of unclassified Clostridiales 2 (metagenomic species pangenome msp_1261): 12 reactions.
The model file names no subsystems; reactions are grouped by the subsystem or pathway that their identifiers have in BiGG, VMH, KEGG or MetaCyc, so a group may be only a fragment of its pathway.

- NADH + H+ + Dihydrofolate -> NAD + Tetrahydrofolate in the cytosol. 5,6,7,8-Tetrahydrofolate:NAD+ oxidoreductase (EC 1.5.1.3), no gene assigned.
- ATP + Formate + Tetrahydrofolate -> ADP + Phosphate + 10-Formyltetrahydrofolate in the cytosol. Formate:tetrahydrofolate ligase (ADP-forming) (EC 3.5.4.9, 6.3.4.3), no gene assigned.
- H2O + 5-10-Methenyltetrahydrofolate <-> H+ + 10-Formyltetrahydrofolate in the cytosol. 5,10-Methenyltetrahydrofolate 5-hydrolase(decyclizing) (EC 3.5.4.9, 6.3.4.3), no gene assigned.
- 10-Formyltetrahydrofolate + L-Methionyl-tRNA -> H+ + Tetrahydrofolate + N-Formylmethionyl-tRNA in the cytosol. 10-Formyltetrahydrofolate:L-methionyl-tRNA N-formyltransferase (EC 2.1.2.9), no gene assigned.
- 2 NADP + Tetrahydrofolate -> 2 NADPH + 2 H+ + Folate in the cytosol. dihydrofolate reductase (EC 1.5.1.3), no gene assigned.
- 2 NAD + Tetrahydrofolate <-> 2 NADH + 2 H+ + Folate in the cytosol. 5,6,7,8-Tetrahydrofolate:NAD+ oxidoreductase (EC 1.5.1.3), no gene assigned.
- NADPH + H+ + Dihydrofolate -> NADP + Tetrahydrofolate in the cytosol. 5,6,7,8-Tetrahydrofolate:NADP+ oxidoreductase (EC 1.5.1.3), no gene assigned.
- NADP + 5-10-Methylenetetrahydrofolate <-> NADPH + 5-10-Methenyltetrahydrofolate in the cytosol. 5,10-methylenetetrahydrofolate:NADP+ oxidoreductase (EC 1.5.1.5), no gene assigned.
- H2O + 5-10-Methenyltetrahydrofolate + GAR -> 2 H+ + Tetrahydrofolate + N-Formyl-GAR in the cytosol. rxn03005 (EC 2.1.2.2), no gene assigned.
- NAD + Dihydrofolate -> NADH + H+ + Folate in the cytosol. Dihydrofolate:NAD+ oxidoreductase (EC 1.5.1.3), no gene assigned.
- NADP + Dihydrofolate -> NADPH + H+ + Folate in the cytosol. Dihydrofolate:NADP+ oxidoreductase (EC 1.5.1.3), no gene assigned.
- NADH + H+ + 5-10-Methylenetetrahydrofolate -> NAD + 5-Methyltetrahydrofolate in the cytosol. 5-methyltetrahydrofolate:NAD+ oxidoreductase (EC 1.5.1.20), no gene assigned.

Subsystem: One carbon pool by folate